Organism: Macaca mulatta

Ligands in cell-cell communication lists:
ADAM12: listed by ConnectomeDB2025; inferred from the human pair; PMID 10944520
ADAM15: listed by ConnectomeDB2025; inferred from the human pair; PMID 10944520, 9914169
ADAM17: listed by ConnectomeDB2025; inferred from the human pair; PMID 14970227, 23888051
ADAM2: listed by ConnectomeDB2025; inferred from the human pair; PMID 10518536, 9889149
ADAM28: listed by ConnectomeDB2025; inferred from the human pair; PMID 11724793
ADAM9: listed by ConnectomeDB2025; inferred from the human pair; PMID 10825303, 15361064
AGRN: listed by ConnectomeDB2025; inferred from the human pair; PMID 9367446
ANGPT1: listed by ConnectomeDB2025; inferred from the human pair; PMID 15690488, 15781448, 19379779
ANGPT2: listed by ConnectomeDB2025; inferred from the human pair; PMID 16424009, 25635707
ANGPTL2: listed by ConnectomeDB2025; inferred from the human pair; PMID 29074299
ANGPTL4: listed by ConnectomeDB2025; inferred from the human pair; PMID 20952587
CCN2: listed by ConnectomeDB2025; inferred from the human pair; PMID 21771732
CCN3: listed by ConnectomeDB2025; inferred from the human pair; PMID 12695522
CCN4: listed by ConnectomeDB2025; inferred from the human pair; PMID 29330021
CD14: listed by ConnectomeDB2025; inferred from the human pair; PMID 17274987
CD40LG (CD40 ligand): listed by ConnectomeDB2025; inferred from the human pair; PMID 22461623, 33571526
CDH1: listed by ConnectomeDB2025; inferred from the human pair; PMID 12392763
CHAD: listed by ConnectomeDB2025; inferred from the human pair; PMID 9281592
CLEC11A: listed by ConnectomeDB2025; inferred from the human pair; PMID 30632962
COL10A1: listed by ConnectomeDB2025; inferred from the human pair; PMID 38866293
COL11A1: listed by ConnectomeDB2025; inferred from the human pair; PMID 36233024
COL11A2: listed by ConnectomeDB2025; inferred from the human pair; PMID 36233024
COL13A1: listed by ConnectomeDB2025; inferred from the human pair; PMID 33306155
COL18A1: listed by ConnectomeDB2025; inferred from the human pair; PMID 12682293
COL1A1: listed by ConnectomeDB2025; inferred from the human pair; PMID 10464311, 31987794
COL1A2: listed by ConnectomeDB2025; inferred from the human pair; PMID 10464311, 31987794
COL2A1: listed by ConnectomeDB2025; inferred from the human pair; PMID 30854241, 7520045, 9685391
COL3A1: listed by ConnectomeDB2025; inferred from the human pair; PMID 14970208
COL4A1: listed by ConnectomeDB2025; inferred from the human pair; PMID 10381815, 8223488
COL4A2: listed by ConnectomeDB2025; inferred from the human pair; PMID 10381815, 12123670
COL4A3: listed by ConnectomeDB2025; inferred from the human pair; PMID 10381815, 12682293
COL4A4: listed by ConnectomeDB2025; inferred from the human pair; PMID 10381815, 12123670
COL4A5: listed by ConnectomeDB2025; inferred from the human pair; PMID 10381815
COL4A6: listed by ConnectomeDB2025; inferred from the human pair; PMID 10381815, 12123670
COL5A1: listed by ConnectomeDB2025; inferred from the human pair; PMID 14970208
COL8A1: listed by ConnectomeDB2025; inferred from the human pair; PMID 39732719
COL8A2: listed by ConnectomeDB2025; inferred from the human pair; PMID 39732719
CSPG4: listed by ConnectomeDB2025; inferred from the human pair; PMID 15181153
CX3CL1: listed by ConnectomeDB2025; inferred from the human pair; PMID 23125415
CXCL12: listed by ConnectomeDB2025; inferred from the human pair; PMID 29301984
F13A1: listed by ConnectomeDB2025; inferred from the human pair; PMID 10816592
FBLN1: listed by ConnectomeDB2025; inferred from the human pair; PMID 2527614
FBN1: listed by ConnectomeDB2025; inferred from the human pair; PMID 20686071
FGA (Fibrinogen alpha chain (Fragment)): listed by ConnectomeDB2025; inferred from the human pair; PMID 11011154
FN1: listed by ConnectomeDB2025; inferred from the human pair; PMID 18599809, 26318455, 33962943, 36812915
HSPG2: listed by ConnectomeDB2025; inferred from the human pair; PMID 24509440, 9431988
ICAM4: listed by ConnectomeDB2025; inferred from the human pair; PMID 11435317
ICAM5: listed by ConnectomeDB2025; inferred from the human pair; PMID 23015592
IL1B (Interleukin-1 beta): listed by ConnectomeDB2025; inferred from the human pair; PMID 29030430
JAM2: listed by ConnectomeDB2025; inferred from the human pair; PMID 12070135
L1CAM: listed by ConnectomeDB2025; inferred from the human pair; PMID 8557754, 9396761
LAMA1: listed by ConnectomeDB2025; inferred from the human pair; PMID 11278916, 16413178, 9688542
LAMA2: listed by ConnectomeDB2025; inferred from the human pair; PMID 11278916, 16413178
LAMA3: listed by ConnectomeDB2025; inferred from the human pair; PMID 12123670, 16413178, 2032285
LAMA4: listed by ConnectomeDB2025; inferred from the human pair; PMID 10585296, 12454288
LAMA5: listed by ConnectomeDB2025; inferred from the human pair; PMID 10194432, 16413178, 9624186
LAMB1: listed by ConnectomeDB2025; inferred from the human pair; PMID 10585296, 11278916, 16413178, 9624186
LAMB2: listed by ConnectomeDB2025; inferred from the human pair; PMID 16413178
LAMB3: listed by ConnectomeDB2025; inferred from the human pair; PMID 12123670, 16413178
LAMC1: listed by ConnectomeDB2025; inferred from the human pair; PMID 10585296, 11278916, 16413178, 9624186
LAMC2: listed by ConnectomeDB2025; inferred from the human pair; PMID 16413178, 9624186
LGALS1: listed by ConnectomeDB2025; inferred from the human pair; PMID 14550305
LGALS3: listed by ConnectomeDB2025; inferred from the human pair; PMID 38793619
LGALS3BP: listed by ConnectomeDB2025; inferred from the human pair; PMID 9501082
LGALS8: listed by ConnectomeDB2025; inferred from the human pair; PMID 10852818
LOC702844: listed by ConnectomeDB2025; inferred from the human pair; PMID 16517605
MATN1: listed by ConnectomeDB2025; inferred from the human pair; PMID 10196235
MDK: listed by ConnectomeDB2025; inferred from the human pair; PMID 15466886
MFGE8: listed by ConnectomeDB2025; inferred from the human pair; PMID 27092791, 34041925
NID1: listed by ConnectomeDB2025; inferred from the human pair; PMID 1527019
NPNT: listed by ConnectomeDB2025; inferred from the human pair; PMID 11470831
NTN4: listed by ConnectomeDB2025; inferred from the human pair; PMID 21799154
PDE8B: listed by ConnectomeDB2025; inferred from the human pair; PMID 34551592
PLA2G2A: listed by ConnectomeDB2025; inferred from the human pair; PMID 18635536, 25398877
PLAUR: listed by ConnectomeDB2025; inferred from the human pair; PMID 11053440
PLG (Plasminogen): listed by ConnectomeDB2025; inferred from the human pair; PMID 15247268
RELN: listed by ConnectomeDB2025; inferred from the human pair; PMID 10939329
SEMA7A: listed by ConnectomeDB2025; inferred from the human pair; PMID 17377534
SPON2: listed by ConnectomeDB2025; inferred from the human pair; PMID 16917498, 29440144
SPP1: listed by ConnectomeDB2025; inferred from the human pair; PMID 16005200, 19417209, 35414038, 39721032, 7592829
SVEP1: listed by ConnectomeDB2025; inferred from the human pair; PMID 35802072
TGFB1: listed by ConnectomeDB2025; inferred from the human pair; PMID 12415008
TGFB3: listed by ConnectomeDB2025; inferred from the human pair; PMID 12415008
TGM2: listed by ConnectomeDB2025; inferred from the human pair; PMID 10684262
THBS1: listed by ConnectomeDB2025; inferred from the human pair; PMID 10196234, 12909644, 14699013
THBS2: listed by ConnectomeDB2025; inferred from the human pair; PMID 12909644, 14699013
THBS4: listed by ConnectomeDB2025; inferred from the human pair; PMID 32567740
THY1 (Thy-1 membrane glycoprotein): listed by ConnectomeDB2025; inferred from the human pair; PMID 25216363, 31672942
TIMP1 (Metalloproteinase inhibitor 1): listed by ConnectomeDB2025; inferred from the human pair; PMID 16917503
TIMP2: listed by ConnectomeDB2025; inferred from the human pair; PMID 12887919, 16326706
TNC: listed by ConnectomeDB2025; inferred from the human pair; PMID 14715956, 29259017, 7693733, 9219848
VCAM1: listed by ConnectomeDB2025; inferred from the human pair; PMID 11751331, 1689216, 9235944
VCAN: listed by ConnectomeDB2025; inferred from the human pair; PMID 11805102
VEGFA: listed by ConnectomeDB2025; inferred from the human pair; PMID 17363377
VEGFC: listed by ConnectomeDB2025; inferred from the human pair; PMID 15590642
VEGFD: listed by ConnectomeDB2025; inferred from the human pair; PMID 15590642
VTN: listed by ConnectomeDB2025; inferred from the human pair; PMID 7559467
VWF: listed by ConnectomeDB2025; inferred from the human pair; PMID 10816592

Receptor: ITGB1